Organism: Petunia axillaris
Source: MapMan bin assignment (PLAZA 5.0)

Component ALY (2):
Peaxi162Scf00386g00415, Peaxi162Scf00205g00120

Component LIN52-like (2):
Peaxi162Scf00362g00245, Peaxi162Scf00711g00414

Component TCX5/6 (2):
Peaxi162Scf01363g00034, Peaxi162Scf00231g00335

E2F-DP dimer (7):
Peaxi162Scf00029g00007 Peaxi162Scf00165g01727 Peaxi162Scf00003g04919 Peaxi162Scf00438g00628 Peaxi162Scf00224g00820 Peaxi162Scf00755g00019 Peaxi162Scf00165g01726

MapMan bin: Cell cycle organisation > cell cycle control > regulation > MuvB/DREAM regulatory complexes
Identifier: 13.1.2.1
Parent bin: Cell cycle organisation > cell cycle control > regulation
Child terms with annotated genes: Cell cycle organisation > cell cycle control > regulation > MuvB/DREAM regulatory complexes > component ALY (2); Cell cycle organisation > cell cycle control > regulation > MuvB/DREAM regulatory complexes > component LIN52-like (2); Cell cycle organisation > cell cycle control > regulation > MuvB/DREAM regulatory complexes > component TCX5/6 (2); Cell cycle organisation > cell cycle control > regulation > MuvB/DREAM regulatory complexes > E2F-DP dimer (7)
